# Tryptophan metabolism - Baekduia sp. Peel2402
KEGG pathway baek00380
Organism: Baekduia sp. Peel2402
The steps and any description are KEGG's general ones. This genome's genes are matched to them by orthology.
Only part of this genome's gene assignments is listed here.
Class: Metabolism > Amino acid metabolism

[Reactions]
  2-Oxoadipate => Glutaryl-CoA. 2-Oxoadipate + CoA + NAD+ <=> Glutaryl-CoA + CO2 + NADH + H+ (R01933, EC 1.2.1.-). Catalysed by dihydrolipoyl dehydrogenase: lpdA (ACT01A_11415), lpdA (ACT01A_14310).
